A KEGG organism pathway
Organism: Apaloderma vittatum (bar-tailed trogon) (Eukaryotes > Animals > Birds > other Telluraves)
Projected from a reference pathway through KEGG orthologs, so not all of it need apply to this organism.
Only part of this genome's gene assignments is listed here.

[Interactions and regulation (reference wiring, genes placed by orthology)]
Calcium cation binds GUCA1B group (GUCA1B, GUCA1A, 104267244 [GUCA1], 104281110 [GUCA1]).
Calcium cation binds 104271499 [CALM]/104274806 [CALM]/104279037 [CALM].
104271499 [CALM]/104274806 [CALM]/104279037 [CALM] inhibits CNGA1.
3',5'-Cyclic GMP binds CNGA1.
GRK7 inhibits RHO/104273570 [RHO] by phosphorylation.
RHO/104273570 [RHO] activates GNB1/104271988 [GNAT1_2].
GNB1/104271988 [GNAT1_2] activates PDE6B.
SAG inhibits RHO/104273570 [RHO].
RGS9 inhibits GNB1/104271988 [GNAT1_2].
Magnesium cation binds GUCA1B group.
RHO/104273570 [RHO] binds 11-cis-Retinal.
Retinal binds RHO/104273570 [RHO].
3',5'-Cyclic GMP dissociates from CNGA1.

[Genes]
GRK7 (104273936): rhodopsin kinase [K00909; EC 2.7.11.14]
104271499: calmodulin-A-like [K02183]
104274806: LOW QUALITY PROTEIN: calmodulin-A-like [K02183]
104279037: calmodulin-like protein 4 [K02183]
104273570: LOW QUALITY PROTEIN: green-sensitive opsin-like [K04250]
RHO (104278307): rhodopsin [K04250]
GNB1 (104272475): guanine nucleotide-binding protein G(I)\/G(S)\/G(T) subunit beta-1 [K04536]
104271988: guanine nucleotide-binding protein G(t) subunit alpha 1/2 [K04631]
CNGA1 (104269584): cyclic nucleotide gated channel alpha 1 [K04948]
104267244: guanylate cyclase activator 1 [K08328]
GUCA1B (104278914): guanylate cyclase activator 1 [K08328]
GUCA1A (104278915): guanylate cyclase activator 1 [K08328]
104281110: guanylate cyclase activator 1 [K08328]
104272886: solute carrier family 24 (sodium/potassium/calcium exchanger), member 1 [K13749]
PDE6B (104267369): rod cGMP-specific 3',5'-cyclic phosphodiesterase subunit beta [K13756; EC 3.1.4.35]
RGS9 (104275986): regulator of G-protein signaling 9 [K13765]
SAG (104274610): S-arrestin [K19627]

The pathway described above: Phototransduction - Apaloderma vittatum (bar-tailed trogon)
KEGG pathway avit04744
Class: Organismal Systems > Sensory system
